Propanoate metabolism - Nocardioides baekrokdamisoli
KEGG pathway nbe00640
Organism: Nocardioides baekrokdamisoli (Prokaryotes > Bacteria > Actinomycetota > Nocardioides)
Projected from a reference pathway through KEGG orthologs, so not all of it need apply to this organism.
Only part of this genome's gene assignments is listed here.
Class: Metabolism > Carbohydrate metabolism

Propanoyl-CoA metabolism, propanoyl-CoA => succinyl-CoA (module M00741, partly present):
(1) Propanoyl-CoA => (S)-Methylmalonyl-CoA. ATP + Propanoyl-CoA + HCO3- <=> ADP + Orthophosphate + (S)-Methylmalonyl-CoA (R01859, EC 6.4.1.3). Catalysed by acetyl-CoA/propionyl-CoA/long-chain acyl-CoA carboxylase, biotin carboxylase, biotin carboxyl carrier protein: Back2_08760; propionyl-CoA/long-chain acyl-CoA carboxylase carboxyl transferase subunit: Back2_08270.
(2) (S)-Methylmalonyl-CoA <=> (R)-Methylmalonyl-CoA. (R)-Methylmalonyl-CoA <=> (S)-Methylmalonyl-CoA (R02765, EC 5.1.99.1). Catalysed by methylmalonyl-CoA/ethylmalonyl-CoA epimerase: mce (Back2_04310).
(3) (R)-Methylmalonyl-CoA <=> Succinyl-CoA (R00833, EC 5.4.99.2). Catalysed by methylmalonyl-CoA mutase: Back2_09050, Back2_09060.

Further reactions:
Propanoyl-CoA <=> Propenoyl-CoA. Propanoyl-CoA + Oxygen <=> Propenoyl-CoA + Hydrogen peroxide (R12356, EC 1.3.3.6). Catalysed by acyl-CoA oxidase: Back2_09440.
Propenoyl-CoA <=> 3-Hydroxypropionyl-CoA. 3-Hydroxypropionyl-CoA <=> Propenoyl-CoA + H2O (R03045, EC 4.2.1.17). Catalysed by enoyl-CoA hydratase: Back2_04240; 3-hydroxyacyl-CoA dehydrogenase / enoyl-CoA hydratase / 3-hydroxybutyryl-CoA epimerase: fadB (Back2_19130), Back2_27990.
Propanoyl-CoA <=> Propionyladenylate. Propionyladenylate + CoA <=> AMP + Propanoyl-CoA (R00926, EC 6.2.1.1). Catalysed by acetyl-CoA synthetase: acsA (Back2_19810).
Propionyladenylate <=> Propanoate. ATP + Propanoate <=> Diphosphate + Propionyladenylate (R01354, EC 6.2.1.1). Catalysed by acetyl-CoA synthetase: acsA.
Thiamin diphosphate + 2-Oxobutanoate => 2-(alpha-Hydroxypropyl)thiamine diphosphate. 2-Oxobutanoate + Thiamin diphosphate <=> 2-(alpha-Hydroxypropyl)thiamine diphosphate + CO2 (R10996, EC 1.2.4.4). Catalysed by 2-oxoisovalerate dehydrogenase E1 component subunit alpha: pdhA_1 (Back2_16020); 2-oxoisovalerate dehydrogenase E1 component subunit beta: pdhB (Back2_16010).
2-(alpha-Hydroxypropyl)thiamine diphosphate + Enzyme N6-(lipoyl)lysine <=> Enzyme N6-(S-propyldihydrolipoyl)lysine + Thiamin diphosphate (R10997, EC 1.2.4.4). Catalysed by 2-oxoisovalerate dehydrogenase E1 component subunit alpha: pdhA_1; 2-oxoisovalerate dehydrogenase E1 component subunit beta: pdhB.
Enzyme N6-(S-propyldihydrolipoyl)lysine => Enzyme N6-(dihydrolipoyl)lysine + Propanoyl-CoA. Propanoyl-CoA + Enzyme N6-(dihydrolipoyl)lysine <=> CoA + Enzyme N6-(S-propyldihydrolipoyl)lysine (R10998, EC 2.3.1.168). Catalysed by 2-oxoisovalerate dehydrogenase E2 component (dihydrolipoyl transacylase): Back2_16000.
Enzyme N6-(dihydrolipoyl)lysine => Enzyme N6-(lipoyl)lysine. Enzyme N6-(dihydrolipoyl)lysine + NAD+ <=> Enzyme N6-(lipoyl)lysine + NADH + H+ (R07618, EC 1.8.1.4). Catalysed by dihydrolipoyl dehydrogenase: lpdA (Back2_08950).
beta-Alanine <=> 3-Oxopropanoate. beta-Alanine + 2-Oxoglutarate <=> 3-Oxopropanoate + L-Glutamate (R00908, EC 2.6.1.19). Catalysed by 4-aminobutyrate aminotransferase / (S)-3-amino-2-methylpropionate transaminase / 5-aminovalerate transaminase: gabT (Back2_10510).
Acetyl-CoA => Malonyl-CoA. ATP + Acetyl-CoA + HCO3- <=> ADP + Orthophosphate + Malonyl-CoA (R00742, EC 6.4.1.2). Catalysed by acetyl-CoA/propionyl-CoA/long-chain acyl-CoA carboxylase, biotin carboxylase, biotin carboxyl carrier protein: Back2_08760.
Malonyl-CoA <=> Acetyl-CoA. Malonyl-CoA + Pyruvate <=> Acetyl-CoA + Oxaloacetate (R00353, EC 2.1.3.1). Catalysed by methylmalonyl-CoA carboxyltransferase 12S subunit: Back2_17330.
Succinate <=> Succinyl-CoA. ATP + Succinate + CoA <=> ADP + Orthophosphate + Succinyl-CoA (R00405, EC 6.2.1.5). Catalysed by succinyl-CoA synthetase alpha subunit: sucD (Back2_09250); succinyl-CoA synthetase beta subunit: sucC (Back2_09260).
